Pathway: Phenylalanine, tyrosine and tryptophan biosynthesis - Proteus mirabilis BB2000
KEGG pathway pmib00400
Organism: Proteus mirabilis BB2000 (Prokaryotes > Bacteria > Enterobacteria > Proteus)
Derived from the reference map by orthology, which does not show that the pathway is active here.
Class: Metabolism > Amino acid metabolism

[Shikimate pathway, phosphoenolpyruvate + erythrose-4P => chorismate (module M00022, complete in this genome)]
(1) Phosphoenolpyruvate + D-Erythrose 4-phosphate => 2-Dehydro-3-deoxy-D-arabino-heptonate 7-phosphate. Phosphoenolpyruvate + D-Erythrose 4-phosphate + H2O <=> 2-Dehydro-3-deoxy-D-arabino-heptonate 7-phosphate + Orthophosphate (R01826, EC 2.5.1.54). Catalysed by 3-deoxy-7-phosphoheptulonate synthase: aroH (BB2000_2504), aroH (BB2000_1452), aroF (BB2000_0526), aroG (BB2000_0658).
(2) 2-Dehydro-3-deoxy-D-arabino-heptonate 7-phosphate => 3-Dehydroquinate. 2-Dehydro-3-deoxy-D-arabino-heptonate 7-phosphate <=> 3-Dehydroquinate + Orthophosphate (R03083, EC 4.2.3.4). Catalysed by 3-dehydroquinate synthase: aroB (BB2000_3043).
(3) 3-Dehydroquinate <=> 3-Dehydroshikimate. 3-Dehydroquinate <=> 3-Dehydroshikimate + H2O (R03084, EC 4.2.1.10). Catalysed by 3-dehydroquinate dehydratase II: aroQ (BB2000_0072).
(4) 3-Dehydroshikimate <=> Shikimate. Shikimate + NADP+ <=> 3-Dehydroshikimate + NADPH + H+ (R02413, EC 1.1.1.25). Catalysed by shikimate dehydrogenase: aroE (BB2000_3318).
(5) Shikimate => Shikimate 3-phosphate. ATP + Shikimate <=> ADP + Shikimate 3-phosphate (R02412, EC 2.7.1.71). Catalysed by shikimate kinase: aroK (BB2000_3042), aroL (BB2000_0502).
(6) Shikimate 3-phosphate <=> 5-O-(1-Carboxyvinyl)-3-phosphoshikimate. Phosphoenolpyruvate + Shikimate 3-phosphate <=> Orthophosphate + 5-O-(1-Carboxyvinyl)-3-phosphoshikimate (R03460, EC 2.5.1.19). Catalysed by 3-phosphoshikimate 1-carboxyvinyltransferase: aroA (BB2000_0784).
(7) 5-O-(1-Carboxyvinyl)-3-phosphoshikimate => Chorismate. 5-O-(1-Carboxyvinyl)-3-phosphoshikimate <=> Chorismate + Orthophosphate (R01714, EC 4.2.3.5). Catalysed by chorismate synthase: aroC (BB2000_1908).

[Tryptophan biosynthesis, chorismate => tryptophan (module M00023, complete in this genome)]
(1) Chorismate => Anthranilate. Chorismate + Ammonia <=> Anthranilate + Pyruvate + H2O (R00985, EC 4.1.3.27). Catalysed by anthranilate synthase component I: trpE (BB2000_1363); anthranilate synthase component II: trpD (BB2000_1364). Alternatively: Chorismate + L-Glutamine <=> Anthranilate + Pyruvate + L-Glutamate (R00986, EC 4.1.3.27). Catalysed by anthranilate synthase component I: trpE; anthranilate synthase component II: trpD.
(2) Anthranilate <=> N-(5-Phospho-D-ribosyl)anthranilate. N-(5-Phospho-D-ribosyl)anthranilate + Diphosphate <=> Anthranilate + 5-Phospho-alpha-D-ribose 1-diphosphate (R01073, EC 2.4.2.18). Catalysed by anthranilate phosphoribosyltransferase: trpD (BB2000_1365).
(3) N-(5-Phospho-D-ribosyl)anthranilate <=> 1-(2-Carboxyphenylamino)-1-deoxy-D-ribulose 5-phosphate (R03509, EC 5.3.1.24). Catalysed by indole-3-glycerol phosphate synthase / phosphoribosylanthranilate isomerase: trpC (BB2000_1366).
(4) 1-(2-Carboxyphenylamino)-1-deoxy-D-ribulose 5-phosphate <=> Indoleglycerol phosphate. 1-(2-Carboxyphenylamino)-1-deoxy-D-ribulose 5-phosphate <=> Indoleglycerol phosphate + CO2 + H2O (R03508, EC 4.1.1.48). Catalysed by indole-3-glycerol phosphate synthase / phosphoribosylanthranilate isomerase: trpC.
(5) Indoleglycerol phosphate <=> L-Tryptophan. L-Serine + Indoleglycerol phosphate <=> L-Tryptophan + D-Glyceraldehyde 3-phosphate + H2O (R02722, EC 4.2.1.20). Catalysed by tryptophan synthase alpha chain: trpA (BB2000_1368); tryptophan synthase beta chain: trpB (BB2000_1367).

[Phenylalanine biosynthesis, chorismate => phenylpyruvate => phenylalanine (module M00024, complete in this genome)]
(1) Chorismate <=> Prephenate (R01715, EC 5.4.99.5). Catalysed by chorismate mutase / prephenate dehydratase: pheA (BB2000_0530); chorismate mutase / prephenate dehydrogenase: tyrA (BB2000_0527).
(2) Prephenate => Phenylpyruvate. Prephenate <=> Phenylpyruvate + H2O + CO2 (R01373, EC 4.2.1.51). Catalysed by chorismate mutase / prephenate dehydratase: pheA.
(3) Phenylpyruvate <=> L-Phenylalanine. L-Phenylalanine + 2-Oxoglutarate <=> Phenylpyruvate + L-Glutamate (R00694, EC 2.6.1.1, 2.6.1.57, 2.6.1.9). Catalysed by aspartate aminotransferase: aspC (BB2000_0834); histidinol-phosphate aminotransferase: hisC (BB2000_0734), BB2000_1493; aromatic-amino-acid transaminase: tyrB (BB2000_2745).

[Tyrosine biosynthesis, chorismate => HPP => tyrosine (module M00025, complete in this genome)]
(1) Chorismate <=> Prephenate. Reaction R01715 (pheA, tyrA), as in step 1 of module M00024.
(2) Prephenate <=> 3-(4-Hydroxyphenyl)pyruvate. Prephenate + NAD+ <=> 3-(4-Hydroxyphenyl)pyruvate + CO2 + NADH + H+ (R01728, EC 1.3.1.12). Catalysed by chorismate mutase / prephenate dehydrogenase: tyrA.
(3) 3-(4-Hydroxyphenyl)pyruvate <=> L-Tyrosine. L-Tyrosine + 2-Oxoglutarate <=> 3-(4-Hydroxyphenyl)pyruvate + L-Glutamate (R00734, EC 2.6.1.1, 2.6.1.57, 2.6.1.9). Catalysed by aspartate aminotransferase: aspC; histidinol-phosphate aminotransferase: hisC, BB2000_1493; aromatic-amino-acid transaminase: tyrB.

[Further reactions]
  Prephenate => L-Arogenate. Oxaloacetate + L-Arogenate <=> L-Aspartate + Prephenate (R01731, EC 2.6.1.57). Catalysed by aromatic-amino-acid transaminase: tyrB.
  L-Arogenate => L-Phenylalanine. L-Arogenate <=> L-Phenylalanine + H2O + CO2 (R00691, EC 4.2.1.51). Catalysed by chorismate mutase / prephenate dehydratase: pheA.
  Indoleglycerol phosphate <=> Indole. Indoleglycerol phosphate <=> Indole + D-Glyceraldehyde 3-phosphate (R02340, EC 4.2.1.20). Catalysed by tryptophan synthase alpha chain: trpA; tryptophan synthase beta chain: trpB.
  Indole => L-Tryptophan. L-Serine + Indole <=> L-Tryptophan + H2O (R00674, EC 4.2.1.20). Catalysed by tryptophan synthase alpha chain: trpA; tryptophan synthase beta chain: trpB.

[Modules complete in this genome]
  Shikimate pathway, phosphoenolpyruvate + erythrose-4P => chorismate (M00022)
  Tryptophan biosynthesis, chorismate => tryptophan (M00023)
  Phenylalanine biosynthesis, chorismate => phenylpyruvate => phenylalanine (M00024)
  Tyrosine biosynthesis, chorismate => HPP => tyrosine (M00025)
